Metabolism of vitamins and cofactors

Organism: Caenorhabditis elegans
Source: Reactome R-CEL-196854; GO: metabolic process (GO:0008152)

Inferred computationally, by protein orthology, from the curated human pathway; names of forms and residue numbers follow that pathway's proteins.

Part of: Metabolism
Contains the pathways:
- Metabolism of fat-soluble vitamins
- Metabolism of water-soluble vitamins and cofactors
- Metabolism of cofactors

Genes (sub-pathways included) (173): A0A0K3AWD3, A0A238UKL7, B0252.3, B0361.11, B0563.7, C01G5.5, C02D5.4, C03B1.13, C03B1.7, C06H5.6, C27A7.3, C35A11.4, C44C10.3, C46C2.2, C51E3.6, F02E9.7, F11D5.5, F11D5.7, F13B12.2, F15E6.6, F17C11.12, F23F12.13, F23F12.3/F23F12.1, F25B5.6, F32H5.4, F45E10.2, F48E3.2, F49E10.2, F49H6.5, F53F1.2, F53F1.3, F53H8.3, F57B9.1, K07C5.2, K08F9.1, K08H10.6, K09C4.1, K09C4.4, K09C4.5, K11D9.3, O17394, Q9BKR9, R09B5.11, R09H10.3, R107.2, R11E3.2, T05G5.5, T07G12.2, T07G12.4, T09B4.4, T12B3.2, T22F7.1, T28H10.1, Y106G6E.4, Y18D10A.3, Y37A1A.3, Y39B6A.41, Y39E4B.5, Y39G8B.1, Y39G8B.2, Y51A2D.18, Y57G11C.23, Y59E9AL.4, Y61A9LA.1, Y65B4A.8, Y65B4BR.1, Y66D12A.13, Y71H2AM.6, ZK697.8, ZK829.9, ZK892.3, aco-1, akt-1, akt-2, alh-3, anmt-1, bcmo-1, bcmo-2, bpl-1, cal-1, cal-2, cal-3, cal-4, cat-4, cblc-1, clk-1, coq-2, coq-3, coq-4, coq-5, coq-6, coq-8, cytb-5.1, dao-3, dhfr-1, egl-4, enpp-1, exc-15, fasn-1, fdgt-1, fdgt-2, flad-1, folt-1, folt-2, folt-3, gad-3, gfrp-1, gst-44, gsto-1, gsto-2, gsto-3, hpo-12, hpo-19, hsp-90, idh-1, lbp-5, lbp-6, lbp-7, lbp-8, lbp-9, lpr-2, mccc-1, mccc-2, mel-32, metr-1, mmaa-1, mmab-1, mmad-1, mmcm-1, moc-1, moc-3, mocs-1, mthf-1, mtrr-1, nadk-2, ndx-9, nfs-1, nmat-1, nmat-2, nprt-1, oat-1, oct-1, oct-2, pat-10, pcca-1, pccb-1, pdxk-1, pes-23, pkg-2, pnk-1, pod-2, ppcd-1, ptps-1, pyc-1, qns-1, rfk-1, rft-1, rft-2, slc-25A32, slc-25A42, slc-25A51, slc-46A, slcf-2, slcr-46.1, slcr-46.2, slcr-46.3, str-176, strt-7, suex-2, svct-1, tnc-2, tpk-1, xdh-1